Pathway: Phosphotransferase system (PTS) - Brachybacterium sp. SGAir0954
KEGG pathway brr02060
Organism: Brachybacterium sp. SGAir0954 (Prokaryotes > Bacteria > Actinomycetota > Brachybacterium)
Genes are placed on KEGG's reference pathway by orthology. The organism may not use every step.
Class: Environmental Information Processing > Membrane transport

## Interactions and regulation (reference wiring, genes placed by orthology)
  ptsP activates C1N80_01445 [ptsH]/C1N80_15305 [ptsH] by phosphorylation.
  C1N80_01445 [ptsH]/C1N80_15305 [ptsH] activates C1N80_01920 [bglF], C1N80_15295 [mtlA], the complex of C1N80_14275 [gatB] + C1N80_01235 [gatA] and the complex of C1N80_04515 [ulaA] + C1N80_04520 [ulaC] by phosphorylation.
  C1N80_01920 [bglF] is linked to Arbutin 6-phosphate/Salicin 6-phosphate (relation type not given).
  The complex of C1N80_14275 [gatB] + C1N80_01235 [gatA] is linked to Galactitol 1-phosphate (relation type not given).
  C1N80_15295 [mtlA] is linked to D-Mannitol 1-phosphate (relation type not given).
  The complex of C1N80_04515 [ulaA] + C1N80_04520 [ulaC] is linked to L-Ascorbate 6-phosphate (relation type not given).
  C1N80_01445 [ptsH]/C1N80_15305 [ptsH] activates C1N80_07840 [fruA] by phosphorylation.
  Arbutin/Salicin is linked to C1N80_01920 [bglF] (relation type not given).
  Galactitol is linked to the complex of C1N80_14275 [gatB] + C1N80_01235 [gatA] (relation type not given).
  Mannitol is linked to C1N80_15295 [mtlA] (relation type not given).
  Ascorbate is linked to the complex of C1N80_04515 [ulaA] + C1N80_04520 [ulaC] (relation type not given).

## Genes
  ptsP (C1N80_15325): phosphoenolpyruvate--protein phosphotransferase [K08483; EC 2.7.3.9]
  C1N80_01445: HPr family phosphocarrier protein [K02784]
  C1N80_15305: HPr family phosphocarrier protein [K02784]
  C1N80_01920: PTS beta-glucoside transporter subunit EIIBCA [K02757; EC 2.7.1.-]
  C1N80_15295: PTS mannose transporter subunit IIA [K02800; EC 2.7.1.197]
  C1N80_01235: PTS fructose transporter subunit IIA [K02773; EC 2.7.1.200]
  C1N80_14275: PTS lactose transporter subunit IIB [K02774; EC 2.7.1.200]
  C1N80_04520: PTS sugar transporter [K02821; EC 2.7.1.194]
  C1N80_04515: PTS ascorbate transporter subunit IIC [K03475]
  C1N80_07840: PTS lactose transporter subunit IIC [K02770; EC 2.7.1.202]
